Ligand: GDF3
Organism: Callithrix jacchus

Receptors in cell-cell communication lists:
ACVR1B: listed by ConnectomeDB2025; inferred from the human pair; PMID 17936261
ACVR1C: listed by ConnectomeDB2025; inferred from the human pair; PMID 18480259
ACVR2A: listed by ConnectomeDB2025; inferred from the human pair; PMID 17936261
ACVR2B: listed by ConnectomeDB2025; inferred from the human pair; PMID 17936261